# Phosphotransferase system (PTS) - Pseudoalteromonas rubra
KEGG pathway prr02060
Organism: Pseudoalteromonas rubra (Prokaryotes > Bacteria > other Gammaproteobacteria > Pseudoalteromonas)
The steps and any description are KEGG's general ones. This genome's genes are matched to them by orthology.
Class: Environmental Information Processing > Membrane transport

[Interactions and regulation (reference wiring, genes placed by orthology)]
  D-Glucose is linked to AT705_04520 [crr] (relation type not given).
  AT705_04520 [crr] is linked to D-Glucose 6-phosphate (relation type not given).
  Maltose/D-Glucose is linked to AT705_04520 [crr] (relation type not given).
  AT705_04520 [crr] is linked to Maltose 6'-phosphate/D-Glucose 6-phosphate (relation type not given).
  AT705_16985 [ptsP] activates AT705_14005 [ptsO] by phosphorylation.
  AT705_14005 [ptsO] activates AT705_14015 [ptsN] by phosphorylation.
  Arbutin/Salicin/Cellobiose is linked to AT705_04520 [crr] (relation type not given).
  AT705_04520 [crr] is linked to Arbutin 6-phosphate/Salicin 6-phosphate/6-Phospho-beta-D-glucosyl-(1,4)-D-glucose (relation type not given).
  Nitrogen is linked to AT705_14015 [ptsN] (relation type not given).
  alpha,alpha-Trehalose is linked to AT705_04520 [crr] (relation type not given).
  AT705_04520 [crr] is linked to alpha,alpha'-Trehalose 6-phosphate (relation type not given).
  N-Acetylmuramate is linked to AT705_04520 [crr] (relation type not given).
  AT705_04520 [crr] is linked to N-Acetylmuramic acid 6-phosphate (relation type not given).

[Genes]
  AT705_04520: PTS sugar transporter [K02777; EC 2.7.1.-]
  AT705_16985: hypothetical protein [K08484; EC 2.7.3.9]
  AT705_14005: phosphate ABC transporter permease [K08485]
  AT705_14015: PTS cellobiose transporter subunit IIA [K02806; EC 2.7.1.-]
